# Redox homeostasis > thiol-based redox regulation > peroxiredoxin activities > type-2 peroxiredoxin (PrxII)

Organism: Physcomitrium patens
Source: MapMan bin assignment (PLAZA 5.0)

Genes assigned to this bin (7):
LOC112280531, LOC112274448, LOC112289125, LOC112280690, LOC112290846, LOC112279499, LOC112283377

Identifier: 10.4.2.4
Parent bin: Redox homeostasis > thiol-based redox regulation > peroxiredoxin activities
